Clusters of the STRING functional association network
Organism: Planococcus rifietoensis
Each line gives the genes, then the name.

ALS74108.1 (Bifunctional metallophosphatase/5'-nucleotidase); ALS74496.1 (Bifunctional metallophosphatase/5'-nucleotidase); ALS76303.1 (Hypothetical protein); ALS76304.1 (Hypothetical protein); ALS76397.1 (2,' 3'-cyclic nucleotide 2'-phosphodiesterase) -> 5-Nucleotidase/apyrase
ALS73766.1 (Bifunctional riboflavin kinase/FMN adenylyltransferase); folE (GTP cyclohydrolase I); ALS73865.1 (Hypothetical protein); ALS73866.1 (Nucleotide pyrophosphohydrolase); mgsA (Methylglyoxal synthase); ALS76936.1 (N-acetyl-alpha-D-glucosaminyl L-malate synthase BshA); ALS73869.1 (CCA-adding protein); birA (biotin--acetyl-CoA-carboxylase ligase); panC (Pantoate--beta-alanine ligase); panD (Aspartate decarboxylase); ALS74735.1 (2-dehydropantoate 2-reductase); ALS75171.1 (NADPH-dependent oxidoreductase); ribH (6,7-dimethyl-8-ribityllumazine synthase); ribBA (3,4-dihydroxy-2-butanone 4-phosphate synthase); ALS75179.1 (Riboflavin synthase subunit alpha); ALS75180.1 (Diaminohydroxyphosphoribosylaminopyrimidine deaminase); ALS75247.1 (2-dehydropantoate 2-reductase); ALS75501.1 (2-amino-4-hydroxy-6- hydroxymethyldihydropteridine pyrophosphokinase); ALS75502.1 (Dihydroneopterin aldolase); ALS75503.1 (Dihydropteroate synthase); panB (3-methyl-2-oxobutanoate hydroxymethyltransferase); ALS76177.1 (NADH-dependent FMN reductase); ALS76801.1 (2-dehydropantoate 2-reductase) -> Cellular modified amino acid biosynthetic process, and Riboflavin metabolism
ALS73865.1 (Hypothetical protein); ALS73866.1 (Nucleotide pyrophosphohydrolase); mgsA (Methylglyoxal synthase); ALS76936.1 (N-acetyl-alpha-D-glucosaminyl L-malate synthase BshA); ALS73869.1 (CCA-adding protein); birA (biotin--acetyl-CoA-carboxylase ligase); panC (Pantoate--beta-alanine ligase); panD (Aspartate decarboxylase); ALS74735.1 (2-dehydropantoate 2-reductase); ALS75247.1 (2-dehydropantoate 2-reductase); panB (3-methyl-2-oxobutanoate hydroxymethyltransferase); ALS76801.1 (2-dehydropantoate 2-reductase) -> Mixed, incl. Pantothenate biosynthetic process, and Methylglyoxal synthase
panC (Pantoate--beta-alanine ligase); panD (Aspartate decarboxylase); ALS74735.1 (2-dehydropantoate 2-reductase); ALS75247.1 (2-dehydropantoate 2-reductase); panB (3-methyl-2-oxobutanoate hydroxymethyltransferase); ALS76801.1 (2-dehydropantoate 2-reductase) -> Pantothenate biosynthetic process
ALS73866.1 (Nucleotide pyrophosphohydrolase); mgsA (Methylglyoxal synthase); ALS76936.1 (N-acetyl-alpha-D-glucosaminyl L-malate synthase BshA); ALS73869.1 (CCA-adding protein); birA (biotin--acetyl-CoA-carboxylase ligase) -> Mixed, incl. Methylglyoxal synthase, and RNA adenylyltransferase activity
folE (GTP cyclohydrolase I); ribH (6,7-dimethyl-8-ribityllumazine synthase); ribBA (3,4-dihydroxy-2-butanone 4-phosphate synthase); ALS75179.1 (Riboflavin synthase subunit alpha); ALS75180.1 (Diaminohydroxyphosphoribosylaminopyrimidine deaminase); ALS75501.1 (2-amino-4-hydroxy-6- hydroxymethyldihydropteridine pyrophosphokinase); ALS75502.1 (Dihydroneopterin aldolase); ALS75503.1 (Dihydropteroate synthase) -> Tetrahydrofolate biosynthetic process, and Riboflavin biosynthesis
uppP (Undecaprenyl-diphosphatase); recO (DNA repair protein RecO); era (GTPase Era); ALS76954.1 (Cytidine deaminase); ALS76955.1 (UDP kinase); ybeY (rRNA maturation factor); ALS74223.1 (Phosphohydrolase); ALS74224.1 (Phosphate starvation-inducible protein PhoH); ALS74225.1 (Hypothetical protein); ALS74226.1 (Hypothetical protein); ALS76956.1 (Hypothetical protein); ALS74229.1 (tRNA (N(6)-L-threonylcarbamoyladenosine(37)-C(2))- methylthiotransfera); ALS74230.1 (16S rRNA methyltransferase); prmA (Ribosomal protein L11 methyltransferase); ALS74236.1 (Coproporphyrinogen III oxidase); ALS75041.1 (tRNA-dihydrouridine synthase); ALS75144.1 (Hypothetical protein); uppP-2 (UDP pyrophosphate phosphatase); rlmH (23S rRNA (pseudouridine(1915)-N(3))-methyltransferase RlmH); ALS75592.1 (Hypothetical protein); rlmN (23S rRNA (adenine(2503)-C2)-methyltransferase); ALS76152.1 (Hypothetical protein) -> Mixed, incl. Elongator protein 3, MiaB family, Radical SAM, and Undecaprenyl-diphosphatase UppP
recO (DNA repair protein RecO); era (GTPase Era); ALS76954.1 (Cytidine deaminase); ybeY (rRNA maturation factor); ALS74223.1 (Phosphohydrolase); ALS74224.1 (Phosphate starvation-inducible protein PhoH); ALS74225.1 (Hypothetical protein); ALS74226.1 (Hypothetical protein); ALS76956.1 (Hypothetical protein); ALS74229.1 (tRNA (N(6)-L-threonylcarbamoyladenosine(37)-C(2))- methylthiotransfera); ALS74230.1 (16S rRNA methyltransferase); prmA (Ribosomal protein L11 methyltransferase); ALS74236.1 (Coproporphyrinogen III oxidase); rlmN (23S rRNA (adenine(2503)-C2)-methyltransferase) -> Mixed, incl. Elongator protein 3, MiaB family, Radical SAM, and Ribosome biogenesis
recO (DNA repair protein RecO); era (GTPase Era); ALS76954.1 (Cytidine deaminase); ybeY (rRNA maturation factor); ALS74224.1 (Phosphate starvation-inducible protein PhoH) -> Mixed, incl. AAA domain, and K Homology domain, type 2
